EIF5A hypusination in Thermocladium modestius

Class: Protein modification. Proteins placed by automatic annotation (unreviewed entries).

Member: deoxyhypusine synthase (EC 2.5.1.46). Genes: dys (GCM10007981_06650, A0A830GVM4)
  [eIF5A protein]-L-lysine + spermidine = [eIF5A protein]-deoxyhypusine + propane-1,3-diamine [RHEA:33299]
